Cellular respiration > glycolysis > cytosolic glycolysis > fructose-bisphosphate aldolase (FBA)
Zoysia japonica ssp. nagirizaki, MapMan bin assignment (PLAZA 5.0)

Identifier: 2.1.1.2
Parent bin: Cellular respiration > glycolysis > cytosolic glycolysis

Genes assigned to this bin (4):
Zjn_sc00008.1.g05620.1.sm.mk, Zjn_sc00009.1.g03420.1.sm.mkhc, Zjn_sc00034.1.g03900.1.sm.mkhc, Zjn_sc00069.1.g01840.1.sm.mk
